One subsystem of EMBL GEMs Chitinophaga eiseniae DSM 22224, a genome-scale metabolic model of Chitinophaga eiseniae DSM 22224: 3 reactions and 4 genes.
The model file names no subsystems; reactions are grouped by the subsystem or pathway that their identifiers have in BiGG, VMH, KEGG or MetaCyc, so a group may be only a fragment of its pathway.

- Dihydroneopterin → Glycolaldehyde + 2 Amino 4 hydroxy 6 hydroxymethyl 7 8 dihydropteridine in the cytosol. Dihydroneopterin aldolase, encoded by WP_078667876.1 or WP_078671372.1.
- 4-Aminobenzoate + 2 Amino 4 hydroxy 6 hydroxymethyl 7 8 dihydropteridine → Dihydropteroate + H2O in the cytosol. Dihydropteroate synthase, encoded by WP_078672490.1.
- Chorismate + Ammonium → 4-amino-4-deoxychorismate + H2O in the cytosol. PABB (EC 2.6.1.85), encoded by WP_078668901.1.

Genes: WP_078667876.1, WP_078671372.1, WP_078672490.1, WP_078668901.1

Subsystem: Folate biosynthesis